Sulfur metabolism - Campylobacter fetus subsp. venerealis 84-112
KEGG pathway cfz00920
Organism: Campylobacter fetus subsp. venerealis 84-112 (Prokaryotes > Bacteria > Campylobacterota > Campylobacter)
The steps and any description are KEGG's general ones. This genome's genes are matched to them by orthology.
Class: Metabolism > Energy metabolism

Sulfur is an essential element for life and the metabolism of organic sulfur compounds plays an important role in the global sulfur cycle. Sulfur occurs in various oxidation states ranging from +6 in sulfate to -2 in sulfide (H2S). Sulfate reduction can occur in both an energy consuming assimilatory pathway and an energy producing dissimilatory pathway. The assimilatory pathway, which is found in a wide range of organisms, produces reduced sulfur compounds for the biosynthesis of S-containing amino acids and does not lead to direct excretion of sulfide. In the dissimilatory pathway, which is restricted to obligatory anaerobic bacterial and archaeal lineages, sulfate (or sulfur) is the terminal electron acceptor of the respiratory chain producing large quantities of inorganic sulfide. Both pathways start from the activation of sulfate by reaction with ATP to form adenylyl sulfate (APS). In the assimilatory pathway APS is converted to 3'-phosphoadenylyl sulfate (PAPS) and then reduced to sulfite, and sulfite is further reduced to sulfide by the assimilatory sulfite reductase. In the dissimilatory pathway APS is directly reduced to sulfite, and sulfite is further reduced to sulfide by the dissimilatory sulfite reductase. The capacity for oxidation of sulfur is quite widespread among bacteria and archaea, comprising phototrophs and chemolithoautotrophs. The SOX (sulfur-oxidation) system is a well-known sulfur oxidation pathway and is found in both photosynthetic and non-photosynthetic sulfur-oxidizing bacteria. Green sulfur bacteria and purple sulfur bacteria carry out anoxygenic photosynthesis with reduced sulfur compounds such as sulfide and elemental sulfur, as well as thiosulfate (in some species with the SOX system), as the electron donor for photoautotrophic growth. In some chemolithoautotrophic sulfur oxidizers (such as Thiobacillus denitrificans), it has been suggested that dissimilatory sulfur reduction enzymes operate in the reverse direction, forming a sulfur oxidation pathway from sulfite to APS and then to sulfate.

## Cysteine biosynthesis, serine => cysteine (module M00021, complete in this genome)
1. L-Serine => O-Acetyl-L-serine. L-Serine + Acetyl-CoA <=> O-Acetyl-L-serine + CoA (R00586, EC 2.3.1.30). Catalysed by serine O-acetyltransferase: CSG_10960.
2. O-Acetyl-L-serine + Hydrogen sulfide => L-Cysteine. O-Acetyl-L-serine + Hydrogen sulfide <=> L-Cysteine + Acetate (R00897, EC 2.5.1.47). Catalysed by cysteine synthase: CSG_10710.

## Further reactions
  Sulfate <=> Adenylyl sulfate. ATP + Sulfate <=> Diphosphate + Adenylyl sulfate (R00529, EC 2.7.7.4). Catalysed by sulfate adenylyltransferase: CSG_4870.
  3'-Phosphoadenylyl sulfate => Adenylyl sulfate. 3'-Phosphoadenylyl sulfate + H2O <=> Adenylyl sulfate + Orthophosphate (R00508, EC 3.1.3.7). Catalysed by 3'(2'), 5'-bisphosphate nucleotidase: CSG_2620.
  Acrylic acid <=> Propanoate (R13556, EC 1.3.-.-). Catalysed by acrylate reductase flavoprotein subunit: CSG_1380.
  L-Homoserine => O-Succinyl-L-homoserine. Succinyl-CoA + L-Homoserine <=> CoA + O-Succinyl-L-homoserine (R01777, EC 2.3.1.46). Catalysed by homoserine O-acetyltransferase/O-succinyltransferase: CSG_6410.

## Compounds on the reference map, across all species
Acetate; Succinate; 3'-Phosphoadenylyl sulfate; Adenosine 3',5'-bisphosphate; Sulfate; L-Serine; L-Methionine; Acetaldehyde; Sulfur; Sulfite; L-Cysteine; L-Homocysteine; Propanoate; Adenylyl sulfate; Taurine; L-Homoserine; Hydrogen sulfide; Thiosulfate; Methanethiol; Acrylic acid; Dimethyl sulfide; Propenoyl-CoA; O-Acetyl-L-serine; 3-Hydroxypropanoate; O-Succinyl-L-homoserine; 4-Methylthio-2-oxobutanoic acid; Trithionate; Tetrathionate; S-Methyl-L-methionine; 2-(Methylthio)ethanesulfonate; S,S-Dimethyl-beta-propiothetin; 3-(Methylthio)propanoate; Dimethyl sulfone; Dimethyl sulfoxide; Methanesulfonic acid; Alkanesulfonate; S-Sulfanylglutathione; Polysulfide; 3-(Methylthio)propanoyl-CoA; 3-(Methylthio)acryloyl-CoA; (2R)-2-Hydroxy-4-(methylsulfanyl)butanoate; (2R)-4-(Dimethylsulfaniumyl)-2-hydroxybutanoate; Protein-trisulfide; 3-Aminopropyl(dimethyl)sulfanium; 3-Dimethylsulfoniopropionaldehyde

## Modules complete in this genome
  Cysteine biosynthesis, serine => cysteine (M00021)

## Related pathways
  Glycine, serine and threonine metabolism; Cysteine and methionine metabolism; Propanoate metabolism; Methane metabolism; Other carbon fixation pathways
